Virion - Hepatitis viruses - Fusarium poae
KEGG pathway fpoa03272
Organism: Fusarium poae (Eukaryotes > Fungi > Ascomycetes > Sordariomycetes)
Projected from a reference pathway through KEGG orthologs, so not all of it need apply to this organism.
Class: Genetic Information Processing > Information processing in viruses

Genes
* FPOAC1_009723: hypothetical protein [K01278; EC 3.4.14.5]
* PRR1 (FPOAC1_001821): serine/threonine protein kinase prr1 [K12200]
* FPOAC1_008604: hypothetical protein [K19476]
* FPOAC1_005130: hypothetical protein [K12197]
* SNF7 (FPOAC1_003175): ESCRT-III subunit protein snf7 [K12194]
* FPOAC1_006716: hypothetical protein [K15053]
* FPOAC1_009710: hypothetical protein [K12196]
* FPOAC1_002784: hypothetical protein [K12183]
